S-adenosylmethioninamine biosynthesis in Xylaria grammica

Class: Amine and polyamine biosynthesis. Proteins placed by automatic annotation (unreviewed entries).

Other members. Genes: EKO27_g10741 (A0A439CQD7)
